XMP biosynthesis via de novo pathway in Leeuwenhoekiella aestuarii

Class: Purine metabolism. Proteins placed by automatic annotation (unreviewed entries).

Sub-pathway: XMP from IMP
Step 1 of 1: IMP dehydrogenase (EC 1.1.1.205). Genes: guaB (DSM04_102591, A0A4Q0NYH2)
  IMP + NAD(+) + H2O = XMP + NADH + H(+) [RHEA:11708]
